Phosphatidylethanolamine biosynthesis in Flavobacterium magnum

Class: Phospholipid metabolism. Proteins placed by automatic annotation (unreviewed entries).

Sub-pathway: phosphatidylethanolamine from CDP-diacylglycerol
Step 2 of 2: phosphatidylserine decarboxylase (EC 4.1.1.65). Genes: psd (HYN48_09925, A0A2S0RGF9)
  a 1,2-diacyl-sn-glycero-3-phospho-L-serine + H(+) = a 1,2-diacyl-sn-glycero-3-phosphoethanolamine + CO2 [RHEA:20828]
